One subsystem of EMBL GEMs Thermoactinomyces daqus H 18, a genome-scale metabolic model of Thermoactinomyces daqus H 18: 10 reactions and 9 genes.
The model file names no subsystems; reactions are grouped by the subsystem or pathway that their identifiers have in BiGG, VMH, KEGG or MetaCyc, so a group may be only a fragment of its pathway.

reaction | equation | compartment | EC | gene rule | PMID
Alkaline phosphatase  Dihydroneopterin | 2-Amino-4-hydroxy-6-(erythro-1,2,3-trihydroxypropyl)dihydropteridine triphosphate + 3 H2O => Dihydroneopterin + 2 H+ + 3 Phosphate | cytosol | 3.1.3.1 | WP_033099638.1 | -
Dihydrofolate reductase | 7,8-Dihydrofolate + NADP+ <=> NADPH + Folate | cytosol | - | WP_081943829.1 | -
Glycolaldehyde dehydrogenase | Glycolaldehyde + H2O + NAD+ => Glycolate + 2 H+ + NADH | cytosol | 1.2.1.21 | WP_033100857.1 or WP_033102432.1 | -
2-amino-4-hydroxy-6-hydroxymethyldihydropteridine diphosphokinase | ATP + 2 Amino 4 hydroxy 6 hydroxymethyl 7 8 dihydropteridine => AMP + H+ + 2 Amino 4 hydroxy 6 hydroxymethyl 7 8 dihydropteridine diphosphate | cytosol | - | WP_033100676.1 | -
Dihydropteroate synthase | 4-Aminobenzoate + 2 Amino 4 hydroxy 6 hydroxymethyl 7 8 dihydropteridine diphosphate => Dihydropteroate + Diphosphate | cytosol | 2.5.1.15 | WP_033100678.1 | -
Methylenetetrahydrofolate dehydrogenase (NADP) | 5,10-Methylenetetrahydrofolate + NADP+ <=> 5,10-Methenyltetrahydrofolate + NADPH | cytosol | 1.5.1.5 | WP_033101929.1 | -
Methenyltetrahydrofolate cyclohydrolase | H2O + 5,10-Methenyltetrahydrofolate <=> 10-Formyltetrahydrofolate + H+ | cytosol | 3.5.4.9 | WP_033101929.1 | -
Formyltetrahydrofolate deformylase | 10-Formyltetrahydrofolate + H2O => Formate + H+ + 5,6,7,8-Tetrahydrofolate | cytosol | 3.5.1.10 | WP_033099862.1 | -
Formate-tetrahydrofolate ligase | ATP + Formate + 5,6,7,8-Tetrahydrofolate => 10-Formyltetrahydrofolate + ADP + Phosphate | cytosol | 6.3.4.3 | WP_033101929.1 | -
5 10 methylenetetrahydrofolatereductase  NADPH | 2 H+ + 5,10-Methylenetetrahydrofolate + NADPH => 5-Methyltetrahydrofolate + NADP+ | cytosol | 1.5.1.20 | WP_033100032.1 | -

Genes: WP_033099638.1, WP_081943829.1, WP_033100678.1, WP_033099862.1, WP_033101929.1, WP_033100857.1, WP_033102432.1, WP_033100676.1, WP_033100032.1

Subsystem: Folate Metabolism